A KEGG organism pathway
Organism: Rhodococcoides fascians D188 (Prokaryotes > Bacteria > Actinomycetota > Rhodococcoides)
The steps and any description are KEGG's general ones. This genome's genes are matched to them by orthology.

[Genes]
  rpoB (A3L23_02932): DNA-directed RNA polymerase subunit beta [K03043; EC 2.7.7.6]
  rpoC (A3L23_02933): DNA-directed RNA polymerase subunit beta' [K03046; EC 2.7.7.6]
  rpoA (A3L23_00223): DNA-directed RNA polymerase subunit alpha [K03040; EC 2.7.7.6]
  rpoZ (A3L23_04369): DNA-directed RNA polymerase subunit omega [K03060; EC 2.7.7.6]

The pathway described above: RNA polymerase - Rhodococcoides fascians D188
KEGG pathway rfa03020
Class: Genetic Information Processing > Transcription
